Virion - Ebolavirus, Lyssavirus and Morbillivirus - Diabrotica virgifera virgifera (western corn rootworm)
KEGG pathway dvv03265
Organism: Diabrotica virgifera virgifera (western corn rootworm) (Eukaryotes > Animals > Insects > Coleoptera)
The steps and any description are KEGG's general ones. This genome's genes are matched to them by orthology.
Class: Genetic Information Processing > Information processing in viruses

[Genes]
* Npc1a (114328011): NPC intracellular cholesterol transporter 1 isoform X1 [K12385]
* 114331412: NPC intracellular cholesterol transporter 1 homolog 1b isoform X1 [K12385]
* 114337838: protein patched homolog 1 isoform X1 [K12385]
* 126886752: NPC intracellular cholesterol transporter 1-like isoform X1 [K12385]
* 114325164: fasciclin-2 isoform X1 [K06491]
